# Alanine, aspartate and glutamate metabolism - Thermotoga maritima MSB8
KEGG pathway tma00250
Organism: Thermotoga maritima MSB8 (Prokaryotes > Bacteria > Thermotogota > Thermotoga)
Genes are placed on KEGG's reference pathway by orthology. The organism may not use every step.
Class: Metabolism > Amino acid metabolism

Reactions:
- L-Glutamate <=> Ammonia + 2-Oxoglutarate. L-Glutamate + NAD+ + H2O <=> 2-Oxoglutarate + Ammonia + NADH + H+ (R00243, EC 1.4.1.3). Catalysed by glutamate dehydrogenase (NAD(P)+): TM1015.
- L-Glutamate <=> Ammonia + 2-Oxoglutarate. L-Glutamate + NADP+ + H2O <=> 2-Oxoglutarate + Ammonia + NADPH + H+ (R00248, EC 1.4.1.13, 1.4.1.3). Catalysed by glutamate dehydrogenase (NAD(P)+): TM1015; glutamate synthase (NADPH) small chain: TM1217, TM1640.
- L-Glutamine + 2-Oxoglutarate => L-Glutamate. 2 L-Glutamate + NADP+ <=> L-Glutamine + 2-Oxoglutarate + NADPH + H+ (R00114, EC 1.4.1.13). Catalysed by glutamate synthase (NADPH) small chain: TM1217, TM1640.
- L-Glutamate => L-Glutamine. ATP + L-Glutamate + Ammonia <=> ADP + Orthophosphate + L-Glutamine (R00253, EC 6.3.1.2). Catalysed by glutamine synthetase: TM0943.
- L-Glutamine => Ammonia + L-Glutamate. L-Glutamine + H2O <=> L-Glutamate + Ammonia (R00256, EC 3.5.1.2, 6.3.5.5). Catalysed by carbamoyl-phosphate synthase large subunit: TM0557; carbamoyl-phosphate synthase small subunit: TM0558; phosphoribosylformylglycinamidine synthase subunit PurQ / glutaminase: TM1245.
- L-Glutamine => Carbamoyl phosphate. 2 ATP + L-Glutamine + HCO3- + H2O <=> 2 ADP + Orthophosphate + L-Glutamate + Carbamoyl phosphate (R00575, EC 6.3.5.5). Catalysed by carbamoyl-phosphate synthase large subunit: TM0557; carbamoyl-phosphate synthase small subunit: TM0558.
- L-Glutamine => D-Glucosamine 6-phosphate. L-Glutamine + D-Fructose 6-phosphate <=> L-Glutamate + D-Glucosamine 6-phosphate (R00768, EC 2.6.1.16). Catalysed by glutamine---fructose-6-phosphate transaminase (isomerizing): TM0148, TM0813.
- L-Glutamine => 5-Phosphoribosylamine. 5-Phosphoribosylamine + Diphosphate + L-Glutamate <=> L-Glutamine + 5-Phospho-alpha-D-ribose 1-diphosphate + H2O (R01072, EC 2.4.2.14). Catalysed by amidophosphoribosyltransferase: TM1247.
- L-Aspartate <=> Oxaloacetate. L-Aspartate + 2-Oxoglutarate <=> Oxaloacetate + L-Glutamate (R00355, EC 2.6.1.1). Catalysed by aspartate aminotransferase: TM1255, TM1698.
- L-Aspartate => Fumarate. L-Aspartate <=> Fumarate + Ammonia (R00490, EC 4.3.1.1). Catalysed by aspartate ammonia-lyase: TM0444.
- L-Aspartate => N6-(1,2-Dicarboxyethyl)-AMP. GTP + IMP + L-Aspartate <=> GDP + Orthophosphate + N6-(1,2-Dicarboxyethyl)-AMP (R01135, EC 6.3.4.4). Catalysed by adenylosuccinate synthase: TM1096.
- N6-(1,2-Dicarboxyethyl)-AMP => Fumarate. N6-(1,2-Dicarboxyethyl)-AMP <=> Fumarate + AMP (R01083, EC 4.3.2.2). Catalysed by adenylosuccinate lyase: TM1095.
- L-Aspartate => N-Carbamoyl-L-aspartate. Carbamoyl phosphate + L-Aspartate <=> Orthophosphate + N-Carbamoyl-L-aspartate (R01397, EC 2.1.3.2). Catalysed by aspartate carbamoyltransferase: TM1642.
- L-Aspartate => N-(L-Arginino)succinate. ATP + L-Citrulline + L-Aspartate <=> AMP + Diphosphate + N-(L-Arginino)succinate (R01954, EC 6.3.4.5). Catalysed by argininosuccinate synthase: TM1780.

Compounds on the reference map, across all species:
Ammonia; Pyruvate; L-Glutamate; 2-Oxoglutarate; Oxaloacetate; L-Alanine; Succinate; L-Aspartate; L-Glutamine; Fumarate; L-Asparagine; Citrate; Carbamoyl phosphate; Succinate semialdehyde; 4-Aminobutanoate; D-Glucosamine 6-phosphate; D-Aspartate; N-Carbamoyl-L-aspartate; 2-Oxoglutaramate; N-Acetyl-L-aspartate; 2-Oxosuccinamate; 5-Phosphoribosylamine; N-(L-Arginino)succinate; N6-(1,2-Dicarboxyethyl)-AMP; (S)-1-Pyrroline-5-carboxylate; N-Acetylaspartylglutamate; beta-Citryl-L-glutamate; N-Acetylaspartylglutamylglutamate

Related pathways:
- Glycolysis / Gluconeogenesis; Citrate cycle (TCA cycle); Arginine biosynthesis; Purine metabolism; Pyrimidine metabolism; Glycine, serine and threonine metabolism; Monobactam biosynthesis; Lysine biosynthesis; Arginine and proline metabolism; Histidine metabolism; beta-Alanine metabolism; Cyanoamino acid metabolism; D-Amino acid metabolism; Glutathione metabolism; Amino sugar and nucleotide sugar metabolism; Pyruvate metabolism; Glyoxylate and dicarboxylate metabolism; Butanoate metabolism; C5-Branched dibasic acid metabolism; Nicotinate and nicotinamide metabolism; Pantothenate and CoA biosynthesis; Porphyrin metabolism; Nitrogen metabolism
